# Nitrogen metabolism - Sulfuricella denitrificans
KEGG pathway sdr00910
Organism: Sulfuricella denitrificans (Prokaryotes > Bacteria > Betaproteobacteria > Sulfuricella)
The steps and any description are KEGG's general ones. This genome's genes are matched to them by orthology.
Class: Metabolism > Energy metabolism

[Denitrification, nitrate => nitrogen (module M00529, complete in this genome)]
Step 1: Nitrate <=> Nitrite. Nitrite + Acceptor + H2O <=> Nitrate + Reduced acceptor (R00798, EC 1.7.99.-). Catalysed by nitrate reductase (cytochrome): napA (SCD_n00379); nitrate reductase (cytochrome), electron transfer subunit: napB (SCD_n00380).
Alternative to step 1: Nitrate => Nitrite. 2 Ferrocytochrome + Nitrate <=> 2 Ferricytochrome + Nitrite + H2O (R03071, EC 1.9.6.1). Catalysed by nitrate reductase (cytochrome): napA.
Step 2: Nitrite => Nitric oxide. Nitric oxide + H2O + Ferricytochrome c <=> Nitrite + Ferrocytochrome c + H+ (R00783, EC 1.7.2.1). Catalysed by nitrite reductase (NO-forming) / hydroxylamine reductase: napG (SCD_n00366), nirS (SCD_n02111). Alternatively: Nitric oxide + H2O + Oxidized azurin <=> Nitrite + Reduced azurin + H+ (R00785, EC 1.7.2.1). Catalysed by nitrite reductase (NO-forming) / hydroxylamine reductase: napG, nirS.
Step 3: Nitric oxide => Nitrous oxide. 2 Nitric oxide + 2 Ferrocytochrome c + 2 H+ <=> Nitrous oxide + 2 Ferricytochrome c + H2O (R00294, EC 1.7.2.5). Catalysed by nitric oxide reductase subunit C: norC (SCD_n00458); nitric oxide reductase subunit B: norB (SCD_n00457).
Step 4: Nitrous oxide => Nitrogen. Nitrogen + 2 Ferricytochrome c + H2O <=> Nitrous oxide + 2 Ferrocytochrome c + 2 H+ (R02804, EC 1.7.2.4). Catalysed by nitrous-oxide reductase: nosZ (SCD_n00349).

[Assimilatory nitrate reduction, nitrate => ammonia (module M00531, complete in this genome)]
Step 1: Nitrate => Nitrite. Nitrite + H2O + 2 Oxidized ferredoxin <=> Nitrate + 2 Reduced ferredoxin (R00791, EC 1.7.7.2). Catalysed by ferredoxin-nitrate reductase: napA (SCD_n02266). Alternatively: Reaction R00798 (napA, napB), as in step 1 of module M00529.
Step 2: Nitrite => Ammonia. Ammonia + 3 NAD+ + 2 H2O <=> Nitrite + 3 NADH + 3 H+ (R00787, EC 1.7.1.4). Catalysed by nitrite reductase [NAD(P)H] small subunit: SCD_n02265; nitrite reductase [NAD(P)H] large subunit: SCD_n02264. Alternatively: Ammonia + 3 NADP+ + 2 H2O <=> Nitrite + 3 NADPH + 3 H+ (R00789, EC 1.7.1.4). Catalysed by nitrite reductase [NAD(P)H] small subunit: SCD_n02265; nitrite reductase [NAD(P)H] large subunit: SCD_n02264.

[Further reactions]
Ammonia => L-Glutamine. ATP + L-Glutamate + Ammonia <=> ADP + Orthophosphate + L-Glutamine (R00253, EC 6.3.1.2). Catalysed by glutamine synthetase: SCD_n00194.
L-Glutamate <=> Ammonia. L-Glutamate + NADP+ + H2O <=> 2-Oxoglutarate + Ammonia + NADPH + H+ (R00248, EC 1.4.1.13). Catalysed by glutamate synthase (NADPH) large chain: SCD_n03007; glutamate synthase (NADPH) small chain: gltD (SCD_n03008).
L-Glutamine => L-Glutamate. 2 L-Glutamate + NADP+ <=> L-Glutamine + 2-Oxoglutarate + NADPH + H+ (R00114, EC 1.4.1.13). Catalysed by glutamate synthase (NADPH) large chain: SCD_n03007; glutamate synthase (NADPH) small chain: gltD.
CO2 => HCO3-. HCO3- + H+ <=> CO2 + H2O (R10092, EC 4.2.1.1). Catalysed by carbonic anhydrase: SCD_n02043.
Hydroxylamine => Ammonia. Ammonia + NAD+ + H2O <=> Hydroxylamine + NADH + H+ (R00143, EC 1.7.99.1). Catalysed by nitrite reductase (NO-forming) / hydroxylamine reductase: napG, nirS.
2-Nitropropane => Nitrite. Ethylnitronate + Oxygen + Reduced FMN <=> Acetaldehyde + Nitrite + FMN + H2O (R00025, EC 1.13.12.16). Catalysed by nitronate monooxygenase: SCD_n01403.

[Other genes on the map]
SCD_n02271: nitrate transporter [K02575]
SCD_n02260: nitrate transporter periplasmic component [K15576]
SCD_n02262: nitrate ABC transporter inner membrane subunit [K15577]
SCD_n02263: nitrate ATP-binding ABC transporter protein [K15578; EC 7.3.2.4]

[Modules complete in this genome]
Denitrification, nitrate => nitrogen (M00529)
Assimilatory nitrate reduction, nitrate => ammonia (M00531)
